KBase model GCF_000473305.1: beta-Alanine metabolism
Organism: Bacteroidales bacterium CF
4 reactions and 3 genes.
The model file names no subsystems; reactions are grouped by the subsystem or pathway that their identifiers have in BiGG, VMH, KEGG or MetaCyc, so a group may be only a fragment of its pathway.

1. L-aspartate 1-carboxy-lyase (beta-alanine-forming) (rxn00346_c0), EC 4.1.1.11, 4.1.1.15
   L-Aspartate + H+ → CO2 + beta-Alanine  (cytosol)
   Genes: BRDCF_RS00975

2. 3-aminopropanal:NAD+ oxidoreductase (rxn00653_c0), EC 1.2.1.-, 1.2.1.19, 1.2.1.3
   NADH + 2 H+ + beta-Alanine ⇌ H2O + NAD + 3-Aminopropanal  (cytosol)
   Genes: BRDCF_RS08505

3. primary-amine oxidase (rxn02250_c0), EC 1.4.3.21, 1.4.3.22, 1.4.3.6
   NH3 + H2O2 + 3-Aminopropanal → H2O + O2 + 1,3-Propanediamine  (cytosol)

4. (R)-Pantoate:beta-alanine ligase (AMP-forming) (rxn01791_c0), EC 6.3.2.1
   ATP + beta-Alanine + Pantoate → PPi + AMP + 2 H+ + PAN  (cytosol)
   Genes: BRDCF_RS00980